A KEGG organism pathway
Organism: Metallumcola ferriviriculae (Prokaryotes > Bacteria > Clostridia > Metallumcola)
Genes are placed on KEGG's reference pathway by orthology. The organism may not use every step.
Only part of this genome's gene assignments is listed here.

Reactions:
* L-Methionine => S-Adenosyl-L-methionine. Orthophosphate + Diphosphate + S-Adenosyl-L-methionine <=> ATP + L-Methionine + H2O (R00177, EC 2.5.1.6). Catalysed by S-adenosylmethionine synthetase: metK (MFMK1_000699), metK (MFMK1_001903).
* 3-Dehydroshikimate => 3,5-Dehydroshikimate. 3-Dehydroshikimate + NADP+ <=> 3,5-Dehydroshikimate + NADPH + H+ (R12885, EC 1.1.1.25). Catalysed by shikimate dehydrogenase: aroE (MFMK1_002979).

This pathway is Biosynthesis of various plant secondary metabolites - Metallumcola ferriviriculae.
KEGG pathway dbc00999
Class: Metabolism > Biosynthesis of other secondary metabolites
